# Protein modification > glycosylation > C-linked glycosylation

Organism: Tripterygium wilfordii
Source: MapMan bin assignment (PLAZA 5.0)

Protein modification > glycosylation > C-linked glycosylation > C-glucosyltransferase (CGT) (2):
TWI75G0577, TWI75G1492

Identifier: 18.1.3
Parent bin: Protein modification > glycosylation
Child terms with annotated genes: Protein modification > glycosylation > C-linked glycosylation > C-glucosyltransferase (CGT) (2)
